# Protein homeostasis > protein quality control > ER Quality Control (ERQC) machinery > calnexin/calreticulin chaperone system > CNX-CRT cycle > lectin chaperone (CRT)

Organism: Lactuca sativa
Source: MapMan bin assignment (PLAZA 5.0)

Genes assigned to this bin (3):
- Lsat_1_v5_gn_9_122640
- Lsat_1_v5_gn_2_18081
- Lsat_1_v5_gn_9_122580

Identifier: 19.1.1.1.1.2
Parent bin: Protein homeostasis > protein quality control > ER Quality Control (ERQC) machinery > calnexin/calreticulin chaperone system > CNX-CRT cycle
